Organism: Populus trichocarpa
Source: MapMan bin assignment (PLAZA 5.0)

Nicotinate transporter (5):
- Potri.018G151700
- LOC18107894 (organic cation/carnitine transporter 7)
- LOC18104730 (organic cation/carnitine transporter 7)
- LOC7497754 (organic cation/carnitine transporter 7)
- LOC7465573 (organic cation/carnitine transporter 7-like)

Organic cation transporter (8):
- LOC112325921 (organic cation/carnitine transporter 4)
- LOC18104730 (organic cation/carnitine transporter 7)
- LOC18105616 (organic cation/carnitine transporter 1)
- LOC7454030 (organic cation/carnitine transporter 1)
- LOC7464113 (organic cation/carnitine transporter 3)
- LOC7481607 (organic cation/carnitine transporter 3)
- Potri.010G174400
- Potri.018G151700

MapMan bin: Solute transport > carrier-mediated transport > MFS superfamily > OCT family
Identifier: 24.2.2.3
Parent bin: Solute transport > carrier-mediated transport > MFS superfamily
Child terms with annotated genes: Solute transport > carrier-mediated transport > MFS superfamily > OCT family > nicotinate transporter (NiaP) (5); Solute transport > carrier-mediated transport > MFS superfamily > OCT family > organic cation transporter (OCT) (8)
